Molybdopterin biosynthesis in Sphingomonas gilva

Class: Cofactor biosynthesis. Proteins placed by automatic annotation (unreviewed entries).

Member: molybdopterin synthase (EC 2.8.1.12). Genes: D1610_10710 (A0A396RM03)
  2 [molybdopterin-synthase sulfur-carrier protein]-C-terminal-Gly-aminoethanethioate + cyclic pyranopterin phosphate + H2O = molybdopterin + 2 [molybdopterin-synthase sulfur-carrier protein]-C-terminal Gly-Gly + 2 H(+) [RHEA:26333]
Member: molybdopterin molybdotransferase (EC 2.10.1.1). Genes: D1610_16225 (A0A396RK37)
  adenylyl-molybdopterin + molybdate = Mo-molybdopterin + AMP + H(+) [RHEA:35047]
Member: GTP 3',8-cyclase (EC 4.1.99.22). Genes: moaA (D1610_12085, A0A396RU94)
  GTP + AH2 + S-adenosyl-L-methionine = (8S)-3',8-cyclo-7,8-dihydroguanosine 5'-triphosphate + 5'-deoxyadenosine + L-methionine + A + H(+) [RHEA:49576]
Member: cyclic pyranopterin monophosphate synthase (EC 4.6.1.17). Genes: moaC (D1610_16230, A0A396RJQ8)
  (8S)-3',8-cyclo-7,8-dihydroguanosine 5'-triphosphate = cyclic pyranopterin phosphate + diphosphate [RHEA:49580]
Other members. Genes: moaB (D1610_11875, A0A396S1I0)
